Lipid A biosynthesis in Sphingobacterium lactis DSM 22361

Genome GCF_011046555.1 (Bacteroidota); 9 of 9 orthologous groups present.

- LpxA, Acyl-[acyl carrier protein]--UDP-N-acetylglucosamine O-acyltransferase (COG1043; EC 2.3.1.129): G6N79_RS05045 (WP_103905453.1, 264 aa)
  a (3R)-hydroxyacyl-[ACP] + UDP-N-acetyl-alpha-D-glucosamine = a UDP-3-O-[(3R)-3-hydroxyacyl]-N-acetyl-alpha-D-glucosamine + holo-[ACP]
- LpxC, UDP-3-O-acyl-N-acetylglucosamine deacetylase (COG0774; EC 3.5.1.108): G6N79_RS05040 (WP_200818761.1, 465 aa)
  a UDP-3-O-[(3R)-3-hydroxyacyl]-N-acetyl-alpha-D-glucosamine + H2O = a UDP-3-O-[(3R)-3-hydroxyacyl]-alpha-D-glucosamine + acetate
- LpxD, UDP-3-O-[3-hydroxymyristoyl] glucosamine N-acyltransferase (COG1044; EC 2.3.1.191): G6N79_RS05035 (WP_103905455.1, 345 aa)
  a UDP-3-O-[(3R)-3-hydroxyacyl]-alpha-D-glucosamine + a (3R)-hydroxyacyl-[ACP] = a UDP-2-N,3-O-bis[(3R)-3-hydroxyacyl]-alpha-D-glucosamine + holo-[ACP] + H(+)
- LpxB, Lipid A disaccharide synthetase (COG0763; EC 2.4.1.182): G6N79_RS12265 (WP_103906266.1, 372 aa)
  a lipid X + a UDP-2-N,3-O-bis[(3R)-3-hydroxyacyl]-alpha-D-glucosamine = a lipid A disaccharide + UDP + H(+)
- LpxK, Tetraacyldisaccharide-1-P 4'-kinase (Lipid A 4'-kinase) (COG1663; EC 2.7.1.130): G6N79_RS03470 (WP_103906594.1, 340 aa)
  a lipid A disaccharide + ATP = a lipid IVA + ADP + H(+)
- KdsA, 3-deoxy-D-manno-octulosonic acid (KDO) 8-phosphate synthase (COG2877; EC 2.5.1.55): G6N79_RS11710 (WP_103906370.1, 271 aa)
  D-arabinose 5-phosphate + phosphoenolpyruvate + H2O = 3-deoxy-alpha-D-manno-2-octulosonate-8-phosphate + phosphate
- KdsB, CMP-2-keto-3-deoxyoctulosonic acid synthetase (COG1212; EC 2.7.7.38): G6N79_RS11215 (WP_103907547.1, 246 aa)
  3-deoxy-alpha-D-manno-oct-2-ulosonate + CTP = CMP-3-deoxy-beta-D-manno-octulosonate + diphosphate
- KdtA, 3-deoxy-D-manno-octulosonic-acid transferase (COG1519; EC 2.4.99.12;EC 2.4.99.13): G6N79_RS04635 (WP_103905528.1, 414 aa)
  a lipid IVA + CMP-3-deoxy-beta-D-manno-octulosonate = an alpha-Kdo-(2->6)-lipid IVA + CMP + H(+); an alpha-Kdo-(2->6)-lipid IVA + CMP-3-deoxy-beta-D-manno-octulosonate = an alpha-Kdo-(2->4)-alpha-Kdo-(2->6)-lipid IVA + CMP + H(+)
- LpxP, Palmitoleoyl-ACP: Kdo2-lipid-IV acyltransferase (COG1560; EC 2.3.1.242): G6N79_RS15555 (WP_103906120.1, 288 aa)
  (9Z)-hexadecenoyl-[ACP] + alpha-Kdo-(2->4)-alpha-Kdo-(2->6)-lipid IVA (E. coli) = (9Z)-hexadecenoyl-(Kdo)2-lipid IVA (E. coli) + holo-[ACP]
